Organism: Homo sapiens
Evidence: text mining, prediction, high-throughput screens or automatic expansion of pathway diagrams; not curated as such by hand

Text-mined or predicted regulation:
- Transcription factors without a cited paper, each regulates transcription of [this gene product]: BATF, BCL11A, BCL3, BHLHE40, EP300, FOSL2, HNF4A, JUND, PAX5, REST, RXRA, SIX5, SP1, TAF1, TCF12, ZBTB33 [ENCODE-proximal]; CTCF [ENCODE-proximal, PAZAR, DoRothEA confidence D]; FOS [HOCOMOCO, PAZAR, DoRothEA confidence C]

Intercellular roles and location: ecm, intracellular, secreted

Target: MTRNR2L8
Identifier: P0CJ75
Protein name: Humanin-like 8